Pathway: Methane metabolism - Iodobacter ciconiae
KEGG pathway iod00680
Organism: Iodobacter ciconiae (Prokaryotes > Bacteria > Betaproteobacteria > Iodobacter)
Projected from a reference pathway through KEGG orthologs, so not all of it need apply to this organism.
Class: Metabolism > Energy metabolism

Formaldehyde assimilation, serine pathway (module M00346, partly present)
1) Glycine => L-Serine. 5,10-Methylenetetrahydrofolate + Glycine + H2O <=> Tetrahydrofolate + L-Serine (R00945, EC 2.1.2.1). Catalysed by glycine hydroxymethyltransferase: EJO50_07365.
2) L-Serine => Hydroxypyruvate. L-Serine + Glyoxylate <=> Hydroxypyruvate + Glycine (R00588, EC 2.6.1.45). Catalysed by alanine-glyoxylate transaminase / serine-glyoxylate transaminase / serine-pyruvate transaminase: EJO50_06015.
3) Hydroxypyruvate => D-Glycerate. Reaction R01388. No gene is listed for this step.
4) D-Glycerate => 2-Phospho-D-glycerate. Reaction R08572. No gene is listed for this step.
5) 2-Phospho-D-glycerate <=> Phosphoenolpyruvate. 2-Phospho-D-glycerate <=> Phosphoenolpyruvate + H2O (R00658, EC 4.2.1.11). Catalysed by enolase 1/2/3: EJO50_06795.
6) Phosphoenolpyruvate => Oxaloacetate. Orthophosphate + Oxaloacetate <=> H2O + Phosphoenolpyruvate + CO2 (R00345, EC 4.1.1.31). Catalysed by phosphoenolpyruvate carboxylase: EJO50_10665.
7) Oxaloacetate => (S)-Malate. (S)-Malate + NAD+ <=> Oxaloacetate + NADH + H+ (R00342, EC 1.1.1.37). Catalysed by malate dehydrogenase: EJO50_03410.
8) (S)-Malate => L-Malyl-CoA. Reaction R01256. No gene is listed for this step.
9) L-Malyl-CoA => Glyoxylate. Reaction R00473. No gene is listed for this step.
10) Glyoxylate => Glycine. Reaction R00588 (EJO50_06015), as in step 2 of module M00346.

Serine biosynthesis, glycerate-3P => serine (module M00020, partly present)
1) 3-Phospho-D-glycerate => 3-Phosphonooxypyruvate. Reaction R01513. No gene is listed for this step.
2) 3-Phosphonooxypyruvate => O-Phospho-L-serine. O-Phospho-L-serine + 2-Oxoglutarate <=> 3-Phosphonooxypyruvate + L-Glutamate (R04173, EC 2.6.1.52). Catalysed by phosphoserine aminotransferase: serC (EJO50_05570).
3) O-Phospho-L-serine => L-Serine. O-Phospho-L-serine + H2O <=> L-Serine + Orthophosphate (R00582, EC 3.1.3.3). Catalysed by phosphoserine phosphatase: serB (EJO50_08805).

Formaldehyde assimilation, ribulose monophosphate pathway (module M00345, partly present)
1) D-Ribulose 5-phosphate + Formaldehyde => D-arabino-Hex-3-ulose 6-phosphate. Reaction R05338. No gene is listed for this step.
2) D-arabino-Hex-3-ulose 6-phosphate => D-Fructose 6-phosphate. Reaction R05339. No gene is listed for this step.
3) D-Fructose 6-phosphate => D-Fructose 1,6-bisphosphate. ATP + D-Fructose 6-phosphate <=> ADP + D-Fructose 1,6-bisphosphate (R00756, EC 2.7.1.11). Catalysed by ATP-dependent phosphofructokinase / diphosphate-dependent phosphofructokinase: EJO50_01360.
4) D-Fructose 1,6-bisphosphate <=> D-Glyceraldehyde 3-phosphate. D-Fructose 1,6-bisphosphate <=> Glycerone phosphate + D-Glyceraldehyde 3-phosphate (R01068, EC 4.1.2.13). Catalysed by fructose-bisphosphate aldolase, class II: EJO50_11710.

Further reactions
* Acetate <=> Acetyl phosphate. ATP + Acetate <=> ADP + Acetyl phosphate (R00315, EC 2.7.2.1). Catalysed by acetate kinase: EJO50_13525, EJO50_14905.
* Acetyl phosphate <=> Acetyl-CoA. Acetyl-CoA + Orthophosphate <=> CoA + Acetyl phosphate (R00230, EC 2.3.1.8). Catalysed by phosphate acetyltransferase: EJO50_14910; phosphate acetyltransferase: EJO50_07175.
* Acetate <=> Acetyl-CoA. ATP + Acetate + CoA <=> AMP + Diphosphate + Acetyl-CoA (R00235, EC 6.2.1.1). Catalysed by acetyl-CoA synthetase: acs (EJO50_16455).
* (2R)-3-Sulfolactate => 3-Sulfopyruvate. (2R)-3-Sulfolactate + NAD+ <=> 3-Sulfopyruvate + NADH + H+ (R07136, EC 1.1.1.37). Catalysed by malate dehydrogenase: EJO50_03410.
* L-Serine => 5,10-Methylenetetrahydromethanopterin. L-Serine + 5,6,7,8-Tetrahydromethanopterin <=> 5,10-Methylenetetrahydromethanopterin + Glycine + H2O (R09099, EC 2.1.2.1). Catalysed by glycine hydroxymethyltransferase: EJO50_07365.
* 2-Phospho-D-glycerate <=> 3-Phospho-D-glycerate (R01518, EC 5.4.2.12). Catalysed by 2,3-bisphosphoglycerate-independent phosphoglycerate mutase: EJO50_10615.
* Pyruvate => Phosphoenolpyruvate. ATP + Pyruvate + H2O <=> AMP + Phosphoenolpyruvate + Orthophosphate (R00199, EC 2.7.9.2). Catalysed by pyruvate, water dikinase: EJO50_08125.
* Trimethylamine N-oxide => Trimethylamine. Trimethylamine + 2 Ferricytochrome c + H2O <=> Trimethylamine N-oxide + 2 Ferrocytochrome c + 2 H+ (R02560, EC 1.7.2.3). Catalysed by trimethylamine-N-oxide reductase (cytochrome c): torA (EJO50_15740).

Other genes on the map
* torC (EJO50_15735): pentaheme c-type cytochrome TorC [K03532]
* torD (EJO50_15745): molecular chaperone TorD [K03533]
